MapMan bin: Cellular respiration > oxidative phosphorylation > cytochrome c reductase complex > component QCR10
Species: Magnolia biondii
Database: MapMan bin assignment (PLAZA 5.0)
Identifier: 2.4.3.9
Parent bin: Cellular respiration > oxidative phosphorylation > cytochrome c reductase complex

Genes assigned to this bin (1):
- MBI15_g39383_MAGBIO
